Pathway: Arginine biosynthesis - Shewanella livingstonensis
KEGG pathway slj00220
Organism: Shewanella livingstonensis (Prokaryotes > Bacteria > other Gammaproteobacteria > Shewanella)
Projected from a reference pathway through KEGG orthologs, so not all of it need apply to this organism.
Class: Metabolism > Amino acid metabolism

[Ornithine biosynthesis, glutamate => ornithine (module M00028, complete in this genome)]
(1) L-Glutamate => N-Acetyl-L-glutamate. Acetyl-CoA + L-Glutamate <=> CoA + N-Acetyl-L-glutamate (R00259, EC 2.3.1.1). Catalysed by amino-acid N-acetyltransferase: EGC82_02690.
(2) N-Acetyl-L-glutamate => N-Acetyl-L-glutamate 5-phosphate. ATP + N-Acetyl-L-glutamate <=> ADP + N-Acetyl-L-glutamate 5-phosphate (R02649, EC 2.7.2.8). Catalysed by acetylglutamate kinase: argB (EGC82_02175).
(3) N-Acetyl-L-glutamate 5-phosphate => N-Acetyl-L-glutamate 5-semialdehyde. N-Acetyl-L-glutamate 5-semialdehyde + Orthophosphate + NADP+ <=> N-Acetyl-L-glutamate 5-phosphate + NADPH + H+ (R03443, EC 1.2.1.38). Catalysed by N-acetyl-gamma-glutamyl-phosphate reductase: EGC82_02170.
(4) N-Acetyl-L-glutamate 5-semialdehyde => N-Acetylornithine. N-Acetylornithine + 2-Oxoglutarate <=> N-Acetyl-L-glutamate 5-semialdehyde + L-Glutamate (R02283, EC 2.6.1.11). Catalysed by acetylornithine/N-succinyldiaminopimelate aminotransferase: EGC82_18810.
(5) N-Acetylornithine => L-Ornithine. N-Acetylornithine + H2O <=> Acetate + L-Ornithine (R00669, EC 3.5.1.16). Catalysed by acetylornithine deacetylase: EGC82_02165.

[Arginine biosynthesis, glutamate => acetylcitrulline => arginine (module M00845, partly present)]
(1) L-Glutamate => N-Acetyl-L-glutamate. Reaction R00259 (EGC82_02690), as in step 1 of module M00028.
(2) N-Acetyl-L-glutamate => N-Acetyl-L-glutamate 5-phosphate. Reaction R02649 (argB), as in step 2 of module M00028.
(3) N-Acetyl-L-glutamate 5-phosphate => N-Acetyl-L-glutamate 5-semialdehyde. Reaction R03443 (EGC82_02170), as in step 3 of module M00028.
(4) N-Acetyl-L-glutamate 5-semialdehyde => N-Acetylornithine. Reaction R02283 (EGC82_18810), as in step 4 of module M00028.
(5) N-Acetylornithine + Carbamoyl phosphate => N-Acetyl-L-citrulline. Reaction R07245. No gene is listed for this step.
(6) N-Acetyl-L-citrulline => L-Citrulline. N-Acetyl-L-citrulline + H2O <=> Acetate + L-Citrulline (R09107, EC 3.5.1.16). Catalysed by acetylornithine deacetylase: EGC82_02165.
(7) L-Citrulline + L-Aspartate => N-(L-Arginino)succinate. ATP + L-Citrulline + L-Aspartate <=> AMP + Diphosphate + N-(L-Arginino)succinate (R01954, EC 6.3.4.5). Catalysed by argininosuccinate synthase: EGC82_02185.
(8) N-(L-Arginino)succinate => L-Arginine + Fumarate. Reaction R01086. No gene is listed for this step.

[Ornithine-ammonia cycle (module M00978, partly present)]
(1) Ammonia => L-Glutamine. ATP + L-Glutamate + Ammonia <=> ADP + Orthophosphate + L-Glutamine (R00253, EC 6.3.1.2). Catalysed by glutamine synthetase: EGC82_17230, EGC82_20855.
(2) L-Glutamine => Carbamoyl phosphate. 2 ATP + L-Glutamine + HCO3- + H2O <=> 2 ADP + Orthophosphate + L-Glutamate + Carbamoyl phosphate (R00575, EC 6.3.5.5). Catalysed by carbamoyl-phosphate synthase large subunit: EGC82_06565; carbamoyl-phosphate synthase small subunit: EGC82_06560.
(3) Carbamoyl phosphate => L-Citrulline. Carbamoyl phosphate + L-Ornithine <=> Orthophosphate + L-Citrulline (R01398, EC 2.1.3.3). Catalysed by ornithine carbamoyltransferase: EGC82_02180.
(4) L-Citrulline => N-(L-Arginino)succinate. Reaction R01954 (EGC82_02185), as in step 7 of module M00845.
(5) N-(L-Arginino)succinate => L-Arginine. Reaction R01086. No gene is listed for this step.
(6) L-Arginine => CO2 + Ammonia. Reaction R13308. No gene is listed for this step.

[Further reactions]
L-Glutamate <=> Ammonia. L-Glutamate + NAD+ + H2O <=> 2-Oxoglutarate + Ammonia + NADH + H+ (R00243, EC 1.4.1.2). Catalysed by glutamate dehydrogenase: EGC82_10030.
L-Glutamine => Ammonia. L-Glutamine + H2O <=> L-Glutamate + Ammonia (R00256, EC 3.5.1.2, 6.3.5.5). Catalysed by glutaminase: EGC82_16505; carbamoyl-phosphate synthase large subunit: EGC82_06565; carbamoyl-phosphate synthase small subunit: EGC82_06560.
2-Oxoglutarate => L-Glutamate. L-Alanine + 2-Oxoglutarate <=> Pyruvate + L-Glutamate (R00258, EC 2.6.1.2). Catalysed by alanine-synthesizing transaminase: EGC82_12040.
2-Oxoglutarate => L-Glutamate. L-Aspartate + 2-Oxoglutarate <=> Oxaloacetate + L-Glutamate (R00355, EC 2.6.1.1). Catalysed by aspartate aminotransferase: EGC82_10555.

[Modules complete in this genome]
Ornithine biosynthesis, glutamate => ornithine (M00028)
